Organism: Vanilla planifolia
Source: MapMan bin assignment (PLAZA 5.0)

Genes assigned to this bin (2):
- HPP92_014008
- HPP92_026838

MapMan bin: Protein biosynthesis > translation initiation > Pre-Initiation Complex (PIC) module > eIF2 Met-tRNA binding factor activity > eIF2-GDP recycling complex (eIF2B) > component eIF2B-delta
Identifier: 17.4.1.2.3.4
Parent bin: Protein biosynthesis > translation initiation > Pre-Initiation Complex (PIC) module > eIF2 Met-tRNA binding factor activity > eIF2-GDP recycling complex (eIF2B)
